MapMan bin: Cell cycle organisation > organelle division > plastid division > peptidoglycan system > GlcNAc:UDP-N-acetylmuramic acid pentapeptide-PP-undecaprenol formation > enzyme MraY
Species: Selaginella moellendorffii
Database: MapMan bin assignment (PLAZA 5.0)
Identifier: 13.6.1.8.3.1
Parent bin: Cell cycle organisation > organelle division > plastid division > peptidoglycan system > GlcNAc:UDP-N-acetylmuramic acid pentapeptide-PP-undecaprenol formation

Genes assigned to this bin (1):
- SMO239G0146
